EMBL GEMs Negativibacillus massiliensis Marseille P3213: Murein Recycling
Organism: Negativibacillus massiliensis Marseille P3213
6 reactions and 12 genes.
The model file names no subsystems; reactions are grouped by the subsystem or pathway that their identifiers have in BiGG, VMH, KEGG or MetaCyc, so a group may be only a fragment of its pathway.

- D-Alanyl-D-alanine + H2O => 2 D-Alanine in the cytosol. D-alanine-D-alanine dipeptidase (EC 3.4.13.22), encoded by WP_083687535.1.
- H2O + Two disacharide linked murein units, tripeptide crosslinked tripeptide (A2pm->A2pm) (middle of chain) => Two linked disacharide tripeptide murein units (uncrosslinked, middle of chain) in the periplasm. Murein L,D-endopeptidase (murein3px3p) (periplasm), encoded by BQ5375_RS11525 or BQ5375_RS13010.
- Two linked disacharide tripeptide murein units (uncrosslinked, middle of chain) => 2 N-Acetyl-D-glucosamine(anhydrous)N-Acetylmuramyl-tripeptide in the periplasm. Murein lytic transglycosylase (murein3p3p) (periplasm), encoded by BQ5375_RS02125.
- N-Acetyl-D-glucosamine(anhydrous)N-Acetylmuramyl-tripeptide + H2O => L-alanine-D-glutamate-meso-2,6-diaminoheptanedioate + N-Acetyl-D-glucosamine(anhydrous)N-Acetylmuramic acid in the periplasm. N-Acetyl-D-glucosamine(anhydrous)N-Acetylmuramyl-tripeptide amidase (periplasm), encoded by BQ5375_RS09895.
- ATP [cytosol] + H2O [cytosol] + L-alanine-D-glutamate-meso-2,6-diaminoheptanedioate [periplasm] => L-alanine-D-glutamate-meso-2,6-diaminoheptanedioate [cytosol] + ADP [cytosol] + H+ [cytosol] + Phosphate [cytosol]. Tripeptide (LalaDgluMdap) transport via ABC system (periplasm), encoded by (BQ5375_RS08535 and BQ5375_RS13220 and BQ5375_RS13210 and WP_076917399.1 and BQ5375_RS12810) or (BQ5375_RS08535 and BQ5375_RS13220 and BQ5375_RS13210 and BQ5375_RS06910 and BQ5375_RS12810) or (BQ5375_RS08485 and BQ5375_RS13220 and BQ5375_RS13210 and BQ5375_RS06910 and BQ5375_RS12810).
- L-alanine-D-glutamate-meso-2,6-diaminoheptanedioate + ATP + UDP-N-acetylmuramate => ADP + H+ + Phosphate + UDP-N-acetylmuramoyl-L-alanyl-D-gamma-glutamyl-meso-2,6-diaminopimelate in the cytosol. UDP-N-acetylmuramate:L-alanyl-gamma-D-glutamyl-meso-diaminopimelate ligase, no gene assigned.